O-Antigen nucleotide sugar biosynthesis - Corynebacterium aquilae
KEGG pathway caqu00541
Organism: Corynebacterium aquilae (Prokaryotes > Bacteria > Actinomycetota > Corynebacterium)
Derived from the reference map by orthology, which does not show that the pathway is active here.
Class: Metabolism > Glycan biosynthesis and metabolism

dTDP-L-Rha biosynthesis, Glc-1P => dTDP-L-Rha (module M00793, complete in this genome):
1. D-Glucose 1-phosphate => dTDP-glucose. dTTP + D-Glucose 1-phosphate <=> Diphosphate + dTDP-glucose (R02328, EC 2.7.7.24). Catalysed by glucose-1-phosphate thymidylyltransferase: CAQU_01015.
2. dTDP-glucose => dTDP-4-oxo-6-deoxy-D-glucose. dTDP-glucose <=> dTDP-4-oxo-6-deoxy-D-glucose + H2O (R06513, EC 4.2.1.46). Catalysed by dTDP-glucose 4,6-dehydratase: CAQU_01025.
3. dTDP-4-oxo-6-deoxy-D-glucose <=> dTDP-4-dehydro-beta-L-rhamnose (R06514, EC 5.1.3.13). Catalysed by dTDP-4-dehydrorhamnose 3,5-epimerase: CAQU_01470; dTDP-4-dehydrorhamnose 3,5-epimerase/reductase: CAQU_01020.
4. dTDP-4-dehydro-beta-L-rhamnose => dTDP-L-rhamnose. dTDP-L-rhamnose + NADP+ <=> dTDP-4-dehydro-beta-L-rhamnose + NADPH + H+ (R02777, EC 1.1.1.133). Catalysed by dTDP-4-dehydrorhamnose reductase: CAQU_02830; dTDP-4-dehydrorhamnose 3,5-epimerase/reductase: CAQU_01020.

UDP-ManNAcA biosynthesis, UDP-GlcNAc => UDP-ManNAcA (module M01014, complete in this genome):
1. UDP-N-acetyl-alpha-D-glucosamine <=> UDP-N-acetyl-D-mannosamine (R00420, EC 5.1.3.14). Catalysed by UDP-N-acetylglucosamine 2-epimerase (non-hydrolysing): CAQU_12185.
2. UDP-N-acetyl-D-mannosamine => UDP-N-acetyl-D-mannosaminouronate. UDP-N-acetyl-D-mannosamine + 2 NAD+ + H2O <=> UDP-N-acetyl-D-mannosaminouronate + 2 NADH + 2 H+ (R03317, EC 1.1.1.336). Catalysed by UDP-N-acetyl-D-mannosaminuronic acid dehydrogenase: CAQU_12140.

Further reactions:
- UDP-glucose => UDP-glucuronate. UDP-glucose + H2O + 2 NAD+ <=> UDP-glucuronate + 2 NADH + 2 H+ (R00286, EC 1.1.1.22). Catalysed by UDPglucose 6-dehydrogenase: CAQU_11525.
- UDP-2-acetamido-3-amino-2,3-dideoxy-alpha-D-glucuronate => UDP-2,3-diacetamido-2,3-dideoxy-alpha-D-glucuronate. Acetyl-CoA + UDP-2-acetamido-3-amino-2,3-dideoxy-alpha-D-glucuronate <=> CoA + UDP-2,3-diacetamido-2,3-dideoxy-alpha-D-glucuronate (R10100, EC 2.3.1.201). Catalysed by UDP-2-acetamido-3-amino-2,3-dideoxy-glucuronate N-acetyltransferase: CAQU_12180.
- D-Mannose 1-phosphate <=> GDP-mannose. GTP + D-Mannose 1-phosphate <=> Diphosphate + GDP-mannose (R00885, EC 2.7.7.13). Catalysed by mannose-1-phosphate guanylyltransferase: CAQU_02840.
- D-Glucose 1-phosphate <=> UDP-glucose. UTP + D-Glucose 1-phosphate <=> Diphosphate + UDP-glucose (R00289, EC 2.7.7.9). Catalysed by UTP--glucose-1-phosphate uridylyltransferase: CAQU_03890.
- N-Acetyl-alpha-D-glucosamine 1-phosphate => UDP-N-acetyl-alpha-D-glucosamine. UTP + N-Acetyl-alpha-D-glucosamine 1-phosphate <=> Diphosphate + UDP-N-acetyl-alpha-D-glucosamine (R00416, EC 2.7.7.23). Catalysed by bifunctional UDP-N-acetylglucosamine pyrophosphorylase / glucosamine-1-phosphate N-acetyltransferase: glmU (CAQU_04280).

Modules complete in this genome:
- dTDP-L-Rha biosynthesis, Glc-1P => dTDP-L-Rha (M00793)
- UDP-ManNAcA biosynthesis, UDP-GlcNAc => UDP-ManNAcA (M01014)
